Lipoprotein biosynthesis (signal peptide cleavage) in Propionibacterium freudenreichii subsp. shermanii CIRM-BIA1

Class: Protein modification. Proteins placed by automatic annotation (unreviewed entries).

Other members. Genes: LspA (PFREUD_15410, D7GES8)
